Organism: Oryza brachyantha
Source: MapMan bin assignment (PLAZA 5.0)

Genes assigned to this bin (1):
- LOC102705232 (ATP-dependent Clp protease ATP-binding subunit CLPT1, chloroplastic-like)

MapMan bin: Protein homeostasis > proteolysis > serine-type peptidase activities > chloroplast Clp-type protease complex > plant-specific stabilizing component ClpT
Identifier: 19.4.2.9.3
Parent bin: Protein homeostasis > proteolysis > serine-type peptidase activities > chloroplast Clp-type protease complex
